Two-component system - Diaphorobacter aerolatus
KEGG pathway daer02020
Organism: Diaphorobacter aerolatus (Prokaryotes > Bacteria > Betaproteobacteria > Diaphorobacter)
Derived from the reference map by orthology, which does not show that the pathway is active here.
Class: Environmental Information Processing > Signal transduction

Two-component signal transduction systems enable bacteria to sense, respond, and adapt to changes in their environment or in their intracellular state. Each two-component system consists of a sensor protein-histidine kinase (HK) and a response regulator (RR). In the prototypical two-component pathway, the sensor HK phosphorylates its own conserved His residue in response to a signal(s) in the environment. Subsequently, the phosphoryl group of HK is transferred onto a specific Asp residue on the RR. The activated RR can then effect changes in cellular physiology, often by regulating gene expression. Two-component pathways thus often enable cells to sense and respond to stimuli by inducing changes in transcription.

Interactions and regulation (reference wiring, genes placed by orthology):
* Key: -> activation, -| inhibition, => induced expression, =| repressed expression, --- binding, -+- dissociation, ..> indirect effect, -/- lost interaction, ... state change.
* phoB => H9K75_08095 [ALP]/H9K75_08100 [ALP]
* Potassium cation is linked to H9K75_20700 [envZ] (relation type not given)
* H9K75_20700 [envZ] -> ompR (phosphorylation)
* creC -> H9K75_11790 [creB] (phosphorylation)
* Copper is linked to H9K75_10375 [cusS]/H9K75_10410 [cusS]/H9K75_10810 [cusS] (relation type not given)
* H9K75_10375 [cusS]/H9K75_10410 [cusS]/H9K75_10810 [cusS] -> H9K75_10405 [cusR]/H9K75_10615 [cusR] (phosphorylation)
* H9K75_10405 [cusR]/H9K75_10615 [cusR] => H9K75_10870 [cusC]
* baeS/H9K75_20280 [baeS] -> H9K75_05300 [baeR]/H9K75_20275 [baeR] (phosphorylation)
* H9K75_05300 [baeR]/H9K75_20275 [baeR] =| H9K75_18955 [mdtA]
* H9K75_11095 [tctE]/H9K75_21715 [tctE] -> H9K75_11100 [tctD]/H9K75_21720 [tctD] (phosphorylation)
* H9K75_11100 [tctD]/H9K75_21720 [tctD] => H9K75_11080 [tctA]/H9K75_21735 [tctA]; H9K75_07800 [tctB]/H9K75_11085 [tctB]/H9K75_21730 [tctB]; H9K75_11090 [tctC]/H9K75_21725 [tctC]
* H9K75_00255 [glnD] -> H9K75_02680 [glnB]
* H9K75_02680 [glnB] -> H9K75_19200 [glnL]
* Nitrogen is linked to H9K75_19200 [glnL] and H9K75_15460 [ntrY] (relation type not given)
* H9K75_15460 [ntrY] -> H9K75_15465 [ntrX] (phosphorylation)
* H9K75_11230 [rpoN] => H9K75_14555 [pilA]
* the complex of H9K75_16730 [pilJ] + H9K75_16725 [pilI] -> H9K75_16715 [pilG]; H9K75_16720 [pilH] (phosphorylation)
* the complex of H9K75_10930 [mcp] + H9K75_02695 [cheW]/H9K75_15885 [cheW] -> H9K75_15875 [cheY] (phosphorylation)
* H9K75_15890 [cheR]/H9K75_15895 [cheR] -> H9K75_10930 [mcp] (methylation)
* Succinate/Fumarate is linked to H9K75_14675 [dctS] (relation type not given)
* H9K75_14675 [dctS] -> H9K75_14680 [dctR] (phosphorylation)
* H9K75_14680 [dctR] => dctP group (dctP, H9K75_01685 [dctP], H9K75_04100 [dctP], H9K75_08800 [dctP]); H9K75_01095 [dctQ] group (H9K75_01095 [dctQ], H9K75_01675 [dctQ], H9K75_04105 [dctQ], H9K75_06725 [dctQ], H9K75_08790 [dctQ]); H9K75_01090 [dctM] group (H9K75_01090 [dctM], H9K75_01680 [dctM], H9K75_06730 [dctM], H9K75_08795 [dctM])
* H9K75_17830 [algZ] -> H9K75_17825 [algR] (phosphorylation)
* H9K75_05035 [regA] => H9K75_16675 [CYC]/H9K75_20380 [CYC]/H9K75_21760 [CYC]; petA; H9K75_07275 [CYC1]; ccoN; ccoO; H9K75_20485 [ccoQ]; ccoP; H9K75_05190 [cydA]; cydB; cydX

Genes:
* phoB (H9K75_03620): phosphate regulon transcriptional regulator PhoB [K07657]
* H9K75_08095: alkaline phosphatase [K01077; EC 3.1.3.1]
* H9K75_08100: alkaline phosphatase [K01077; EC 3.1.3.1]
* pstS (H9K75_03645): phosphate ABC transporter substrate-binding protein PstS [K02040]
* pstS (H9K75_17635): phosphate ABC transporter substrate-binding protein PstS [K02040]
* H9K75_20700: HAMP domain-containing protein [K07638; EC 2.7.13.3]
* ompR (H9K75_20705): two-component system response regulator OmpR [K07659]
* H9K75_16775: DegQ family serine endoprotease [K04771; EC 3.4.21.107]
* H9K75_18015: DegQ family serine endoprotease [K04771; EC 3.4.21.107]
* creC (H9K75_11795): two-component system sensor histidine kinase CreC [K07641; EC 2.7.13.3]
* H9K75_11790: winged helix-turn-helix domain-containing protein [K07663]
* baeS (H9K75_05305): sensor histidine kinase efflux regulator BaeS [K07642; EC 2.7.13.3]
* H9K75_20280: HAMP domain-containing protein [K07642; EC 2.7.13.3]
* H9K75_05300: response regulator [K07664]
* H9K75_20275: response regulator [K07664]
* H9K75_18955: efflux RND transporter periplasmic adaptor subunit [K07799]
* H9K75_10375: GHKL domain-containing protein [K07644; EC 2.7.13.3]
* H9K75_10410: heavy metal sensor histidine kinase [K07644; EC 2.7.13.3]
* H9K75_10810: heavy metal sensor histidine kinase [K07644; EC 2.7.13.3]
* H9K75_10405: heavy metal response regulator transcription factor [K07665]
* H9K75_10615: heavy metal response regulator transcription factor [K07665]
* H9K75_10870: TolC family protein [K07796]
* H9K75_22550: hypothetical protein [K02402]
* H9K75_11095: sensor histidine kinase N-terminal domain-containing protein [K07649; EC 2.7.13.3]
* H9K75_21715: sensor histidine kinase N-terminal domain-containing protein [K07649; EC 2.7.13.3]
* H9K75_11100: response regulator [K07774]
* H9K75_21720: response regulator [K07774]
* H9K75_11080: tripartite tricarboxylate transporter permease [K07793]
* H9K75_21735: tripartite tricarboxylate transporter permease [K07793]
* H9K75_07800: tripartite tricarboxylate transporter TctB family protein [K07794]
* H9K75_11085: tripartite tricarboxylate transporter TctB family protein [K07794]
* H9K75_21730: tripartite tricarboxylate transporter TctB family protein [K07794]
* H9K75_11090: tripartite tricarboxylate transporter substrate binding protein [K07795]
* H9K75_21725: tripartite tricarboxylate transporter substrate binding protein [K07795]
* H9K75_17020: COX15/CtaA family protein [K02259; EC 1.17.99.9]
* dnaA (H9K75_13875): chromosomal replication initiator protein DnaA [K02313]
* H9K75_11345: AMP-binding protein [K03367; EC 6.1.1.13]
* H9K75_11340: acyl carrier protein [K14188; EC 6.1.1.13]
* H9K75_00385: CoA ester lyase [K01644; EC 4.1.3.34]
* H9K75_05105: CoA ester lyase [K01644; EC 4.1.3.34]
* H9K75_14775: CoA ester lyase [K01644; EC 4.1.3.34]
* H9K75_17830: histidine kinase [K08082; EC 2.7.13.3]
* H9K75_17825: response regulator transcription factor [K08083]
* H9K75_00920: response regulator transcription factor [K07687]
* H9K75_09580: spore coat protein U domain-containing protein [K27078]
* H9K75_09605: spore coat U domain-containing protein [K27078]
* H9K75_09585: molecular chaperone [K07346]
* H9K75_05455: fimbrial biogenesis outer membrane usher protein [K07347]
* H9K75_09595: fimbrial biogenesis outer membrane usher protein [K07347]
* H9K75_16125: fimbrial biogenesis outer membrane usher protein [K07347]
* H9K75_00255: [protein-PII] uridylyltransferase [K00990; EC 2.7.7.59]
* H9K75_02680: P-II family nitrogen regulator [K04751]
* H9K75_19200: PAS domain-containing sensor histidine kinase [K07708; EC 2.7.13.3]
* glnA (H9K75_19190): type I glutamate--ammonia ligase [K01915; EC 6.3.1.2]
* H9K75_15460: HAMP domain-containing protein [K13598; EC 2.7.13.3]
* H9K75_15465: response regulator [K13599]
* H9K75_04555: short-chain fatty acid transporter [K02106]
* H9K75_01910: acetyl-CoA C-acetyltransferase [K00626; EC 2.3.1.9]
* H9K75_02405: thiolase family protein [K00626; EC 2.3.1.9]
* H9K75_15955: acetyl-CoA C-acyltransferase [K00626; EC 2.3.1.9]
* H9K75_21910: acetyl-CoA C-acetyltransferase [K00626; EC 2.3.1.9]
* H9K75_22170: acetyl-CoA C-acyltransferase family protein [K00626; EC 2.3.1.9]
* H9K75_13045: dicarboxylate/amino acid:cation symporter [K11103]
* H9K75_11230: RNA polymerase factor sigma-54 [K03092]
* H9K75_14555: pilin [K02650]
* H9K75_15890: hypothetical protein [K00575; EC 2.1.1.80]
* H9K75_15895: methyltransferase domain-containing protein [K00575; EC 2.1.1.80]
* H9K75_10930: HAMP domain-containing protein [K03406]
* H9K75_02695: purine-binding chemotaxis protein CheW [K03408]
* H9K75_15885: chemotaxis protein CheW [K03408]
* H9K75_15875: response regulator [K03413]
* H9K75_16730: type IV pili methyl-accepting chemotaxis transducer N-terminal domain-containing protein [K02660]
* H9K75_16725: chemotaxis protein CheW [K02659]
* H9K75_16715: response regulator [K02657]
* H9K75_16720: response regulator [K02658]
* H9K75_14675: PAS domain S-box protein [K11711; EC 2.7.13.3]
* H9K75_14680: response regulator transcription factor [K11712]
* H9K75_01685: TRAP transporter substrate-binding protein [K11688]
* H9K75_04100: TRAP transporter substrate-binding protein [K11688]
* dctP (H9K75_06735): TRAP transporter substrate-binding protein DctP [K11688]
* H9K75_08800: DctP family TRAP transporter solute-binding subunit [K11688]
* H9K75_01095: TRAP transporter small permease [K11689]
* H9K75_01675: TRAP transporter small permease [K11689]
* H9K75_04105: TRAP transporter small permease [K11689]
* H9K75_06725: TRAP transporter small permease subunit [K11689]
* H9K75_08790: TRAP transporter small permease [K11689]
* H9K75_01090: TRAP transporter large permease [K11690]
* H9K75_01680: TRAP transporter large permease subunit [K11690]
* H9K75_06730: TRAP transporter large permease subunit [K11690]
* H9K75_08795: TRAP transporter large permease [K11690]
* H9K75_08760: amino acid ABC transporter ATP-binding protein [K10004; EC 7.4.2.1]
* H9K75_20775: amino acid ABC transporter ATP-binding protein [K10004; EC 7.4.2.1]
* H9K75_08765: amino acid ABC transporter permease [K10002]
* H9K75_20785: ABC transporter permease subunit [K10002]
* H9K75_08770: amino acid ABC transporter permease [K10003]
* H9K75_20790: amino acid ABC transporter permease [K10003]
* H9K75_08775: transporter substrate-binding domain-containing protein [K10001]
* H9K75_13110: transporter substrate-binding domain-containing protein [K10001]
* H9K75_20990: amino acid ABC transporter substrate-binding protein [K10001]
* H9K75_15760: asparaginase [K05597; EC 3.5.1.38]
* H9K75_02590: Crp/Fnr family transcriptional regulator [K10914]
* H9K75_09615: Crp/Fnr family transcriptional regulator [K10914]
* H9K75_05035: response regulator transcription factor [K15012]
* petA (H9K75_07285): ubiquinol-cytochrome c reductase iron-sulfur subunit [K00411; EC 7.1.1.8]
* H9K75_07275: cytochrome c1 [K00413]
* H9K75_16675: c-type cytochrome [K08738]
* H9K75_20380: c-type cytochrome [K08738]
* H9K75_21760: c-type cytochrome [K08738]
* ccoN (H9K75_20475): cytochrome-c oxidase, cbb3-type subunit I [K00404; EC 7.1.1.9]
* ccoO (H9K75_20480): cytochrome-c oxidase, cbb3-type subunit II [K00405]
* H9K75_20485: CcoQ/FixQ family Cbb3-type cytochrome c oxidase assembly chaperone [K00407]
* ccoP (H9K75_20490): cytochrome-c oxidase, cbb3-type subunit III [K00406]
* H9K75_05190: cytochrome ubiquinol oxidase subunit I [K00425; EC 7.1.1.7]
* cydB (H9K75_05185): cytochrome d ubiquinol oxidase subunit II [K00426; EC 7.1.1.7]
* cydX (H9K75_05180): cytochrome bd-I oxidase subunit CydX [K00424; EC 7.1.1.7]
* wecB (H9K75_00060): UDP-N-acetylglucosamine 2-epimerase (non-hydrolyzing) [K01791; EC 5.1.3.14]
